Type VII secretion system in Lawsonella clevelandensis X1698

Genome GCF_001281505.1 (Actinomycetota); 2 of 11 orthologous groups present.

- EccB, Type VII secretion system protein EccB (COG6049): AL705_RS02865 (WP_053961721.1, 390 aa)
- EccC, Type VII secretion system protein EccC (COG6062): AL705_RS08830 (WP_257720256.1, 838 aa)
Not found in this genome: EccA (COG1223), EccE (COG6050), EspE (COG6052), EspF (COG6053), EspG (COG6054), EspH (COG6055), EspJ (COG6056), EspK (COG6057), EssA (COG6051)
